Glycerophospholipid metabolism - Citrobacter enshiensis
KEGG pathway cens00564
Organism: Citrobacter enshiensis (Prokaryotes > Bacteria > Enterobacteria > Citrobacter)
The steps and any description are KEGG's general ones. This genome's genes are matched to them by orthology.
Class: Metabolism > Lipid metabolism

Phosphatidylethanolamine (PE) biosynthesis, PA => PS => PE (module M00093, complete in this genome):
1) Phosphatidate => CDP-diacylglycerol. CTP + Phosphatidate <=> Diphosphate + CDP-diacylglycerol (R01799, EC 2.7.7.41). Catalysed by phosphatidate cytidylyltransferase: P2W74_11560, cdsA (P2W74_18680).
2) CDP-diacylglycerol => Phosphatidylserine. CDP-diacylglycerol + L-Serine <=> CMP + Phosphatidylserine (R01800, EC 2.7.8.8). Catalysed by CDP-diacylglycerol---serine O-phosphatidyltransferase: pssA (P2W74_05940).
3) Phosphatidylserine => Phosphatidylethanolamine. Phosphatidylserine <=> Phosphatidylethanolamine + CO2 (R02055, EC 4.1.1.65). Catalysed by phosphatidylserine decarboxylase: asd (P2W74_20780).

Further reactions:
  1,2-Diacyl-sn-glycerol => Phosphatidate. ATP + 1,2-Diacyl-sn-glycerol <=> ADP + Phosphatidate (R02240, EC 2.7.1.107). Catalysed by diacylglycerol kinase (ATP): P2W74_21540.
  Phosphatidylcholine => 1-Acyl-sn-glycero-3-phosphocholine. Phosphatidylcholine + H2O <=> 1-Acyl-sn-glycero-3-phosphocholine + Fatty acid (R01315, EC 3.1.1.4). Catalysed by phospholipase A1/A2: pldA (P2W74_22880).
  Phosphatidylcholine => 2-Acyl-sn-glycero-3-phosphocholine. Phosphatidylcholine + H2O <=> 2-Acyl-sn-glycero-3-phosphocholine + Fatty acid (R01316, EC 3.1.1.32). Catalysed by phospholipase A1/A2: pldA.
  sn-Glycero-3-phosphocholine => sn-Glycerol 3-phosphate + Choline. sn-Glycero-3-phosphocholine + H2O <=> Choline + sn-Glycerol 3-phosphate (R01030, EC 3.1.4.46). Catalysed by glycerophosphoryl diester phosphodiesterase: ugpQ (P2W74_01250), glpQ (P2W74_07595).
  sn-Glycerol 3-phosphate <=> Glycerone phosphate. sn-Glycerol 3-phosphate + NAD+ <=> Glycerone phosphate + NADH + H+ (R00842, EC 1.1.1.94). Catalysed by glycerol-3-phosphate dehydrogenase (NAD(P)+): gpsA (P2W74_00520).
  1-Acyl-sn-glycerol 3-phosphate => Phosphatidate. Phosphatidate + CoA <=> 1-Acyl-sn-glycerol 3-phosphate + Acyl-CoA (R02241, EC 2.3.1.51). Catalysed by 1-acyl-sn-glycerol-3-phosphate acyltransferase: plsC (P2W74_03445).
  sn-Glycerol 3-phosphate <=> Glycerone phosphate. sn-Glycerol 3-phosphate + NADP+ <=> Glycerone phosphate + NADPH + H+ (R00844, EC 1.1.1.94). Catalysed by glycerol-3-phosphate dehydrogenase (NAD(P)+): gpsA.
  sn-Glycerol 3-phosphate <=> Glycerone phosphate. sn-Glycerol 3-phosphate + FAD <=> Glycerone phosphate + FADH2 (R00848, EC 1.1.5.3). Catalysed by glycerol-3-phosphate dehydrogenase: P2W74_01045, glpD (P2W74_01375); glycerol-3-phosphate dehydrogenase subunit B: glpB (P2W74_07580); glycerol-3-phosphate dehydrogenase subunit C: glpC (P2W74_07575).
  sn-Glycerol 3-phosphate => 1-Acyl-sn-glycerol 3-phosphate. sn-Glycerol 3-phosphate + Acyl-CoA <=> 1-Acyl-sn-glycerol 3-phosphate + CoA (R00851, EC 2.3.1.15). Catalysed by glycerol-3-phosphate O-acyltransferase: plsB (P2W74_21545).
  sn-Glycerol 3-phosphate => 1-Acyl-sn-glycerol 3-phosphate. Acyl phosphate + sn-Glycerol 3-phosphate <=> 1-Acyl-sn-glycerol 3-phosphate + Orthophosphate (R12241, EC 2.3.1.275). Catalysed by acyl phosphate:glycerol-3-phosphate acyltransferase: plsY (P2W74_03250).
  Phosphatidylserine => 2-Acyl-sn-glycero-3-phosphoserine. Phosphatidylserine + H2O <=> 2-Acyl-sn-glycero-3-phosphoserine + Fatty acid (R04034, EC 3.1.1.32). Catalysed by phospholipase A1/A2: pldA.
  Ethanolamine <=> Acetaldehyde. Ethanolamine <=> Acetaldehyde + Ammonia (R00749, EC 4.3.1.7). Catalysed by ethanolamine ammonia-lyase large subunit: eutB (P2W74_06710); ethanolamine ammonia-lyase small subunit: eutC (P2W74_06715); ethanolamine utilization protein EutA: eutA (P2W74_06705).
  Phosphatidylethanolamine => 1-Acyl-sn-glycero-3-phosphoethanolamine. Phosphatidylethanolamine + H2O <=> 1-Acyl-sn-glycero-3-phosphoethanolamine + Fatty acid (R02053, EC 3.1.1.4). Catalysed by phospholipase A1/A2: pldA.
  sn-Glycero-3-phosphoethanolamine => Ethanolamine + sn-Glycerol 3-phosphate. sn-Glycero-3-phosphoethanolamine + H2O <=> Ethanolamine + sn-Glycerol 3-phosphate (R01470, EC 3.1.4.46). Catalysed by glycerophosphoryl diester phosphodiesterase: ugpQ, glpQ.
  Phosphatidylethanolamine => 2-Acyl-sn-glycero-3-phosphoethanolamine. Phosphatidylethanolamine + H2O <=> 2-Acyl-sn-glycero-3-phosphoethanolamine + Fatty acid (R02054, EC 3.1.1.32). Catalysed by phospholipase A1/A2: pldA.
  2-Acyl-sn-glycero-3-phosphoethanolamine => Phosphatidylethanolamine. Acyl-[acyl-carrier protein] + 2-Acyl-sn-glycero-3-phosphoethanolamine <=> Acyl-carrier protein + Phosphatidylethanolamine (R04864, EC 2.3.1.40). Catalysed by acyl-[acyl-carrier-protein]-phospholipid O-acyltransferase / long-chain-fatty-acid--[acyl-carrier-protein] ligase: aas (P2W74_04345).
  CDP-diacylglycerol => Phosphatidate. CDP-diacylglycerol + H2O <=> CMP + Phosphatidate (R01797, EC 3.6.1.26). Catalysed by CDP-diacylglycerol pyrophosphatase: P2W74_22190.
  Phosphatidylglycerophosphate => Phosphatidylglycerol. Phosphatidylglycerophosphate + H2O <=> Phosphatidylglycerol + Orthophosphate (R02029, EC 3.1.3.27). Catalysed by phosphatidylglycerophosphatase A: pgpA (P2W74_17400); phosphatidylglycerophosphatase B: pgpB (P2W74_11145); phosphatidylglycerophosphatase C: yfhb (P2W74_06080).

Other genes on the map:
  glpA (P2W74_07585): anaerobic glycerol-3-phosphate dehydrogenase subunit
  pldB (P2W74_22860): lysophospholipase L2 [K01048; EC 3.1.1.5]

Modules complete in this genome:
  Phosphatidylethanolamine (PE) biosynthesis, PA => PS => PE (M00093)
